Fatty Acid Metabolism in Nitrosospira briensis C 128
Subsystem of EMBL GEMs Nitrosospira briensis C 128, a genome-scale metabolic model of Nitrosospira briensis C 128. It holds 3 reactions.
The model file names no subsystems; reactions are grouped by the subsystem or pathway that their identifiers have in BiGG, VMH, KEGG or MetaCyc, so a group may be only a fragment of its pathway.

reaction | equation | compartment | EC | gene rule | PMID
FAO10 | ATP + 9 CoA + 7 FAD + 8 H2O + 8 NAD+ + Octadecenoate (n-C18:1) => 9 Acetyl-CoA + AMP + 7 FADH2 + 8 H+ + 8 NADH + Diphosphate | cytosol | - | - | -
FAS161: Fatty acid synthase  n C161 | 4 H+ + Malonyl-CoA + 3 NADPH + O2 + Tetradecanoate (n-C14:0) => CO2 + CoA + 3 H2O + Hexadecenoate (n-C16:1) + 3 NADP+ | cytosol | - | - | -
FAO11 | ATP + 8 CoA + 6 FAD + 7 H2O + Hexadecenoate (n-C16:1) + 7 NAD+ => 8 Acetyl-CoA + AMP + 6 FADH2 + 7 H+ + 7 NADH + Diphosphate | cytosol | - | - | -